Organism: Vigna angularis

Inferred computationally, by protein orthology, from the curated rice pathway; names of forms and residue numbers follow that pathway's proteins.

Steps (the source gives no order):

(1) 4,8,13-trimethylhexadeca-heptaenedial biosynthesis from lycopene
Reaction: trans-lycopene + O2 -> pseudoionone + 4,8,13-trimethylhexadeca-heptaenedial
Location: plastid stroma
Where:
  trans-lycopene = lycopene

(2) 4,9,13-trimethyltetradeca-2,4,6,8,10,12-hexaene-1,14-dial biosynthesis from lycopene
Reaction: trans-lycopene + O2 -> pseudoionone + 4,9,13-trimethyltetradeca-2,4,6,8,10,12-hexaene-1,14-dial
Location: plastid stroma

(3) 4,9-dimethyldodeca-2,4,6,8,10-pentaene-1,12-dial biosynthesis from lycopene
Reaction: trans-lycopene + O2 -> pseudoionone + 4,9-dimethyldodeca-2,4,6,8,10-pentaene-1,12-dial
Location: plastid stroma
Enzyme or catalyst: LR48_Vigan08g010700 [cytosol], carotenoid dioxygenase activity
Where:
  4,9-dimethyldodeca-2,4,6,8,10-pentaene-1,12-dial = 4,9-dimethyldodeca-2,4,6,8,10-pentaenedial

Members (1): LR48_Vigan08g010700

Name of the pathway: Lycopene catabolism
Plant Reactome R-VAN-9609352; GO: lycopene catabolic process (GO:1901176)

Part of: Secondary metabolism